Pathway: Oxidative phosphorylation - Bartonella bennetti
KEGG pathway bben00190
Organism: Bartonella bennetti (Prokaryotes > Bacteria > Alphaproteobacteria > Bartonella)
Projected from a reference pathway through KEGG orthologs, so not all of it need apply to this organism.
Only part of this genome's gene assignments is listed here.
Class: Metabolism > Energy metabolism

Reactions
  Ubiquinone + NADH + H+ => Ubiquinol + NAD+. Ubiquinone + NADH + H+ + 4 H+ <=> Ubiquinol + NAD+ + 4 H+ (R11945, EC 7.1.1.2). Catalysed by NADH-quinone oxidoreductase subunit A: ACJTDF_03045; NADH-quinone oxidoreductase subunit F: nuoF (ACJTDF_03070); NADH-quinone oxidoreductase subunit H: nuoH (ACJTDF_03080); NADH-quinone oxidoreductase subunit I: nuoI (ACJTDF_03085); NADH-quinone oxidoreductase subunit L: nuoL (ACJTDF_03100); NADH-quinone oxidoreductase subunit N: nuoN (ACJTDF_03110).

Other genes on the map
  atpA (ACJTDF_06180): F-type H+/Na+-transporting ATPase subunit alpha [K02111; EC 7.1.2.2, 7.2.2.1]
  atpD (ACJTDF_06170): F-type H+/Na+-transporting ATPase subunit beta [K02112; EC 7.1.2.2, 7.2.2.1]
  atpC (ACJTDF_06165): F-type H+-transporting ATPase subunit epsilon [K02114]
  cyoB (ACJTDF_00030): cytochrome o ubiquinol oxidase subunit I [K02298; EC 7.1.1.3]

Modules complete in this genome
  NADH:quinone oxidoreductase, prokaryotes (M00144)
  F-type ATPase, prokaryotes and chloroplasts (M00157)
